Organism: Candidatus Electronema aureum. Proteins placed by automatic annotation (unreviewed entries).

Member: 6-carboxytetrahydropterin synthase (EC 4.1.2.50). Genes: CDV28_11154 (A0A521G2A8)
  7,8-dihydroneopterin 3'-triphosphate + H2O = 6-carboxy-5,6,7,8-tetrahydropterin + triphosphate + acetaldehyde + 2 H(+) [RHEA:27966]
Member: 7-carboxy-7-deazaguanine synthase (EC 4.3.99.3). Genes: queE (CDV28_11153, A0A521G272)
  6-carboxy-5,6,7,8-tetrahydropterin + H(+) = 7-carboxy-7-carbaguanine + NH4(+) [RHEA:27974]
Member: 7-cyano-7-deazaguanine synthase (EC 6.3.4.20). Genes: queC (CDV28_13912, A0A521FZB7)
  7-carboxy-7-carbaguanine + NH4(+) + 2 ATP = 7-cyano-7-carbaguanine + 2 AMP + 2 diphosphate + 2 H(+) [RHEA:27982]

Pathway: 7-cyano-7-deazaguanine biosynthesis (purine metabolism) in Candidatus Electronema aureum.
